Mafg
Organism: Mus musculus (translated from human by orthology)
Identifier: O54790
Protein name: Transcription factor MafG

Regulation collected from pathway and interaction resources:
- Mapk3 (Mitogen-activated protein kinase 3) acts on Mafg [PhosphoSite, REACH, Sparser; PMID 25219500, 26787892, 28533659]
- Crebbp acts on Mafg [HPRD, HPRD-phos; PMID 11154691]
- Hoxd12 (Homeobox protein Hox-D12) inhibits Mafg [HPRD, SIGNOR; PMID 11036080]
- Prrx1 (Paired mesoderm homeobox protein 1) inhibits Mafg [HPRD, SIGNOR; PMID 11036080]
- Acetylation at Lys53 by Crebbp [HPRD; PMID 11154691]
- Acetylation at Lys60 by Crebbp [HPRD; PMID 11154691]
- Acetylation at Lys71 by Crebbp [HPRD; PMID 11154691]
- Acetylation at Lys76 by Crebbp [HPRD; PMID 11154691]
- Phosphorylation at Ser124 by Mapk3 [PhosphoSite, REACH, Sparser; PMID 25219500, 28533659]
- Binding partners, no direction known: Bach1 [HINT, IntAct, Lit-BM-17; PMID 20102225, 26496610, 33961781, 23661758, 19011633]; Bach2 [HINT, HuRI, IntAct; PMID 33961781, 23661758, 32296183]; Chd3 [HPRD, SPIKE; PMID 16169070]; Hif1a [Lit-BM-17, SPIKE; PMID 18538669]; Mafg [BioGRID, HINT, HPRD, IntAct, Lit-BM-17; PMID 9166829, 20102225, 9195958, 23661758]; Med31 [HPRD, SPIKE; PMID 16169070]; Nfe2 [HINT, HPRD, SPIKE; PMID 20102225, 9150357, 9166829, 16189514]; Nfe2l1 [HINT, HPRD, IntAct, Lit-BM-17, SPIKE; PMID 20102225, 37398436, 8932385, 9150357, 9421508, 23661758, 16189514]; Nfe2l3 [HINT, IntAct; PMID 20102225, 33961781, 23661758]; Pax6 [HPRD, SPIKE; PMID 11036080, 16189514]; Vim [HPRD, SPIKE; PMID 16169070]